UMP biosynthesis via salvage pathway in Yoonia sediminilitoris

Class: Pyrimidine metabolism. Proteins placed by automatic annotation (unreviewed entries).

Sub-pathway: UMP from uracil
Step 1 of 1: uracil phosphoribosyltransferase (EC 2.4.2.9). Genes: upp (C8N45_101294, A0A2T6KQ72)
  UMP + diphosphate = 5-phospho-alpha-D-ribose 1-diphosphate + uracil [RHEA:13017]
